# Cell cycle organisation > germline development

Organism: Amborella trichopoda
Source: MapMan bin assignment (PLAZA 5.0)

Cell cycle organisation > germline development > male germ cell division (5):
- ATR0057G084
- ATR0580G054
- ATR0618G095
- ATR0661G271
- ATR0661G445

Cell cycle organisation > germline development > gamete fusion (5):
ATR0564G065, ATR0580G217, ATR0584G162, ATR0757G099, ATR0757G119

Cell cycle organisation > germline development > embryogenesis (4):
ATR0598G225, ATR0697G017, ATR0757G133, ATR0820G227

Identifier: 13.7
Parent bin: Cell cycle organisation
Child terms with annotated genes: Cell cycle organisation > germline development > male germ cell division (5); Cell cycle organisation > germline development > gamete fusion (5); Cell cycle organisation > germline development > embryogenesis (4)
